Organism: Arabidopsis thaliana
Source: MapMan bin assignment (MapMan store resource 532)

Genes assigned to this bin (1):
- PSD (ARM repeat superfamily protein)

MapMan bin: RNA processing > RNA export > receptor-mediated nuclear transport > nuclear transport receptor activities > tRNA export karyopherin (XPOT)
Identifier: 16.3.1.1.1
Parent bin: RNA processing > RNA export > receptor-mediated nuclear transport > nuclear transport receptor activities
